# RNA biosynthesis > transcriptional activation > C2H2 zinc finger transcription factor

Organism: Ostreococcus lucimarinus
Source: MapMan bin assignment (Mercator4 X4, Ensembl Plants 39)

Genes assigned to this bin (4):
- OSTLU_35567 (hypothetical protein)
- OSTLU_27682 (hypothetical protein)
- OSTLU_33412 (predicted protein)
- VEF3501 (hypothetical protein)

Identifier: 15.7.15
Parent bin: RNA biosynthesis > transcriptional activation
